One subsystem of AGORA2 Gemmiger formicilis ERR1204047, a genome-scale metabolic model of Gemmiger formicilis ERR1204047, version 2.01: 15 reactions and 24 genes.
Reactions are grouped by the subsystem they have in other AGORA2 strains.

- N,N-diacetylchitobiose + Water ⇌ 2 N-acetyl-D-glucosamine in the cytoplasm. Hexosaminidase (EC 3.2.1.52), encoded by ERR1204047.contigs.RAST.CDS.2532 or ERR1204047.contigs.RAST.CDS.587 or ERR1204047.contigs.RAST.CDS.645 or ERR1204047.contigs.RAST.CDS.1639 or ERR1204047.contigs.RAST.CDS.1865.
- N-acetyl-D-mannosamine 6-phosphate(2-) ⇌ N-acetyl-D-glucosamine 6-phosphate(2-) in the cytoplasm. N-acetylmannosamine 6-phosphate epimerase (EC 5.1.3.9), encoded by ERR1204047.contigs.RAST.CDS.2159.
- N-acetyl-D-glucosamine 6-phosphate(2-) + Water → Acetate + D-Glucosamine 6-phosphate in the cytoplasm. N-Acetylglucosamine-6-Phosphate Deacetylase (EC 3.5.1.25), encoded by ERR1204047.contigs.RAST.CDS.1392.
- D-Glucosamine 6-phosphate + Water → D-Fructose 6-phosphate + Ammonium in the cytoplasm. Glucosamine-6-Phosphate Deaminase (EC 3.5.99.6), encoded by ERR1204047.contigs.RAST.CDS.1393.
- D-Fructose 6-phosphate + L-glutamine → D-Glucosamine 6-phosphate + L-glutamate in the cytoplasm. Glutamine-Fructose-6-Phosphate Transaminase (EC 2.6.1.16), encoded by ERR1204047.contigs.RAST.CDS.2748.
- CDPglucose → CDP-4-dehydro-6-deoxy-D-glucose + Water in the cytoplasm. CDPglucose 4,6-hydro-lyase (EC 4.2.1.45), encoded by ERR1204047.contigs.RAST.CDS.2155.
- N-Acetyl-D-glucosamine 1-phosphate + proton + UTP → Diphosphate + UDP-N-acetyl-alpha-D-glucosamine(2-) in the cytoplasm. UDP-N-Acetylglucosamine Diphosphorylase (EC 2.7.7.23), encoded by ERR1204047.contigs.RAST.CDS.1877 and ERR1204047.contigs.RAST.CDS.1877.
- UDP-N-acetyl-alpha-D-glucosamine(2-) ⇌ UDP-N-acetyl-D-mannosamine in the cytoplasm. UDP-N-acetylglucosamine 2-epimerase (EC 5.1.3.14), encoded by ERR1204047.contigs.RAST.CDS.1187 or ERR1204047.contigs.RAST.CDS.1914.
- UDP-N-acetyl-D-mannosamine + Undecaprenyl diphospho N-acetyl-glucosamine ⇌ N-Acetyl-beta-D-mannosaminyl-1,4-N-acetyl-D- glucosaminyldiphosphoundecaprenol + proton + UDP in the cytoplasm. beta-1,4-N-acetylmannosaminyltransferase (EC 2.4.1.187), encoded by ERR1204047.contigs.RAST.CDS.1931.
- Water + UDP-N-acetyl-alpha-D-glucosamine(2-) ⇌ N-acetyl-D-mannosamine + proton + UDP in the cytoplasm. UDP-N-acetyl-D-glucosamine 2-epimerase (Hydrolysis) (EC 3.2.1.183, 5.1.3.14, 5.1.3.7), encoded by ERR1204047.contigs.RAST.CDS.1187 or ERR1204047.contigs.RAST.CDS.1914.
- N-acetyl-D-mannosamine + Water + Phosphoenolpyruvate → N-acetylneuraminate + hydrogenphosphate in the cytoplasm. N-acetylneuraminate synthase (EC 2.5.1.56, 4.1.3.19), encoded by ERR1204047.contigs.RAST.CDS.1913.
- N-acetylneuraminate → N-acetyl-D-mannosamine + Pyruvate in the cytoplasm. N-Acetylneuraminate lyase (EC 4.1.3.3), encoded by ERR1204047.contigs.RAST.CDS.2161.
- UDP-N-acetyl-alpha-D-glucosamine(2-) ⇌ UDP-N-acetyl-D-galactosamine(2-) in the cytoplasm. UDP-N-Acetylglucosamine 4-Epimerase (EC 5.1.3.7), encoded by ERR1204047.contigs.RAST.CDS.2149 or ERR1204047.contigs.RAST.CDS.2383 or ERR1204047.contigs.RAST.CDS.2043 or ERR1204047.contigs.RAST.CDS.1768 or ERR1204047.contigs.RAST.CDS.1967.
- Phosphoenolpyruvate + UDP-N-acetyl-alpha-D-glucosamine(2-) ⇌ hydrogenphosphate + UDP-N-acetyl-3-O-(1-carboxyvinyl)-D-glucosamine in the cytoplasm. UDP-N-acetylglucosamine 1-carboxyvinyltransferase (EC 2.5.1.7), encoded by ERR1204047.contigs.RAST.CDS.2359 or ERR1204047.contigs.RAST.CDS.1405.
- UDP-D-galactose(2-) → UDP-D-galacto-1,4-furanose in the cytoplasm. UDPgalactopyranose mutase (EC 5.4.99.9), encoded by ERR1204047.contigs.RAST.CDS.66.

Subsystem: Aminosugar metabolism